Organism: Sediminispirochaeta smaragdinae DSM 11293. Proteins placed by automatic annotation (unreviewed entries).

Member: phosphatidylglycerol--prolipoprotein diacylglyceryl transferase (EC 2.5.1.145). Genes: lgt (Spirs_0157, E1R8H0)
  L-cysteinyl-[prolipoprotein] + a 1,2-diacyl-sn-glycero-3-phospho-(1'-sn-glycerol) = an S-1,2-diacyl-sn-glyceryl-L-cysteinyl-[prolipoprotein] + sn-glycerol 1-phosphate + H(+) [RHEA:56712]

Pathway: lipoprotein biosynthesis (diacylglyceryl transfer) (protein modification) in Sediminispirochaeta smaragdinae DSM 11293.
